# Ghrh
Organism: Rattus norvegicus (translated from human by orthology)
Evidence: text mining, prediction, high-throughput screens or automatic expansion of pathway diagrams; not curated as such by hand
Identifier: P09916
Protein name: Somatoliberin

Text-mined or predicted regulation:
- A0A0G2JSI8 induces transcription of Ghrh [GEREDB; PMID 11489089]
- A6JXQ0 induces transcription of Ghrh [ExTRI; PMID 15319455]
- Creb1 (Cyclic AMP-responsive element-binding protein 1) induces transcription of Ghrh [GEREDB; PMID 16141355]
- Hoxb7 (Homeobox protein Hox-B7) induces transcription of Ghrh [ExTRI; PMID 11731616]
- Nfatc3 (Nuclear factor of activated T-cells, cytoplasmic 3) induces transcription of Ghrh [ExTRI; PMID 15319455]
- Transcription factors without a cited paper, each regulates transcription of Ghrh: A0A8I5ZMQ8, Esr1, Mitf, Tfap2c [PAZAR, DoRothEA confidence D]; Epas1 [ReMap, DoRothEA confidence D]; Foxa1 [HOCOMOCO, PAZAR, DoRothEA confidence C]